Organism: Vreelandella maris. Proteins placed by automatic annotation (unreviewed entries).

Sub-pathway: sulfite from sulfate
Step 1 of 3: sulfate adenylyltransferase (EC 2.7.7.4). Genes: cysD (HUO07_14410, A0A7Y6V981), cysN (HUO07_14405, A0A7Y6V9V0)
  sulfate + ATP + H(+) = adenosine 5'-phosphosulfate + diphosphate [RHEA:18133]

Pathway: hydrogen sulfide biosynthesis (sulfur metabolism) in Vreelandella maris.
